Cholesterol metabolism in Streptococcus parasanguinis ERR2221175
Subsystem of AGORA2 Streptococcus parasanguinis ERR2221175, a genome-scale metabolic model of Streptococcus parasanguinis ERR2221175, version 2.01. It holds 3 reactions and 2 genes.

- Dimethylallyl diphosphate + Isopentenyl diphosphate -> Geranyl diphosphate + Diphosphate in the cytosol. Dimethylallyltranstransferase (EC 2.5.1.1), encoded by ERR2221175.contigs.RAST.CDS.191 and unknown genes.
- Geranyl diphosphate + Isopentenyl diphosphate -> Farnesyl diphosphate + Diphosphate in the cytosol. Geranyltranstransferase (EC 2.5.1.10), encoded by unknown genes and ERR2221175.contigs.RAST.CDS.191.
- Farnesyl diphosphate + Isopentenyl diphosphate -> Diphosphate + trans,trans,cis-Geranylgeranyl diphosphate in the cytosol. Farnesyltranstransferase (Trans, Trans, Cis-Geranylgeranyl Diphosphate-Generating) (EC 2.5.1.-), encoded by ERR2221175.contigs.RAST.CDS.1599.

Genes: ERR2221175.contigs.RAST.CDS.191, ERR2221175.contigs.RAST.CDS.1599